Chorismate biosynthesis in Erwinia billingiae Eb661

Class: Metabolic intermediate biosynthesis. Proteins placed by automatic annotation (unreviewed entries).

Sub-pathway: chorismate from D-erythrose 4-phosphate and phosphoenolpyruvate
Step 1 of 7: 3-deoxy-7-phosphoheptulonate synthase (EC 2.5.1.54). Genes: aroG (EbC_13210, D8MPU5), aroH (EbC_18940, D8MRG8), aroF (EbC_34670, D8MVZ1)
  D-erythrose 4-phosphate + phosphoenolpyruvate + H2O = 7-phospho-2-dehydro-3-deoxy-D-arabino-heptonate + phosphate [RHEA:14717]
Step 2 of 7: 3-dehydroquinate synthase (EC 4.2.3.4). Genes: aroB (EbC_41890, D8MY13)
  7-phospho-2-dehydro-3-deoxy-D-arabino-heptonate = 3-dehydroquinate + phosphate [RHEA:21968]
Step 3 of 7: 3-dehydroquinate dehydratase (EC 4.2.1.10). Genes: aroQ (EbC_05380, D8MMI5), aroQ (EbC_40770, D8MXQ1)
  3-dehydroquinate = 3-dehydroshikimate + H2O [RHEA:21096]
Step 4 of 7: shikimate dehydrogenase (NADP(+)) (EC 1.1.1.25). Genes: EbC_05000 (D8MME7), aroE (EbC_40920, D8MXR6)
  shikimate + NADP(+) = 3-dehydroshikimate + NADPH + H(+) [RHEA:17737]
Step 5 of 7: shikimate kinase (EC 2.7.1.71). Genes: aroL (EbC_09510, D8MNS5), aroK (EbC_41900, D8MY14)
  shikimate + ATP = 3-phosphoshikimate + ADP + H(+) [RHEA:13121]
Step 6 of 7: 3-phosphoshikimate 1-carboxyvinyltransferase (EC 2.5.1.19). Genes: aroA (EbC_15010, D8MQC5)
  3-phosphoshikimate + phosphoenolpyruvate = 5-O-(1-carboxyvinyl)-3-phosphoshikimate + phosphate [RHEA:21256]
Step 7 of 7: chorismate synthase (EC 4.2.3.5). Genes: aroC (EbC_31330, D8MV07)
  5-O-(1-carboxyvinyl)-3-phosphoshikimate = chorismate + phosphate [RHEA:21020]
